One subsystem of Gut microbiome atlas model msp_0705, a genome-scale metabolic model of unclassified Lachnoclostridium (metagenomic species pangenome msp_0705): 17 reactions.
The model file names no subsystems; reactions are grouped by the subsystem or pathway that their identifiers have in BiGG, VMH, KEGG or MetaCyc, so a group may be only a fragment of its pathway.

1. ATP:D-ribose 5-phosphotransferase, EC 2.7.1.15
   ATP + D-Ribose -> ADP + ribose-5-phosphate  (cytosol)

2. ATP:D-ribose-5-phosphate pyrophosphotransferase, EC 2.7.6.1
   ATP + ribose-5-phosphate -> AMP + PRPP  (cytosol)

3. D-Ribose-5-phosphate ketol-isomerase, EC 5.3.1.6
   ribose-5-phosphate <-> D-Ribulose5-phosphate  (cytosol)

4. D-Ribulose-5-phosphate 3-epimerase, EC 5.1.3.1
   D-Ribulose5-phosphate <-> D-Xylulose5-phosphate  (cytosol)

5. D-Xylulose 5-phosphate D-glyceraldehyde-3-phosphate-lyase, EC 4.1.2.9
   Phosphate + H+ + D-Xylulose5-phosphate -> H2O + Glyceraldehyde3-phosphate + Acetylphosphate  (cytosol)

6. 2-Deoxy-D-ribose-5-phosphate acetaldehyde-lyase, EC 4.1.2.4
   deoxyribose-5-phosphate <-> Acetaldehyde + Glyceraldehyde3-phosphate  (cytosol)

7. Sedoheptulose-7-phosphate:D-glyceraldehyde-3-phosphate, EC 2.2.1.1
   Glyceraldehyde3-phosphate + Sedoheptulose7-phosphate -> ribose-5-phosphate + D-Xylulose5-phosphate  (cytosol)

8. D-Ribose 1,5-phosphomutase, EC 5.4.2.2, 5.4.2.7
   Ribose 1-phosphate <-> ribose-5-phosphate  (cytosol)

9. Sedoheptulose-7-phosphate:D-glyceraldehyde-3-phosphate, EC 2.2.1.2
   Glyceraldehyde3-phosphate + Sedoheptulose7-phosphate <-> D-fructose-6-phosphate + D-Erythrose4-phosphate  (cytosol)

10. 2-dehydro-3-deoxy-D-gluconate-6-phosphate, EC 4.1.2.14
   2-Keto-3-deoxy-6-phosphogluconate <-> Pyruvate + Glyceraldehyde3-phosphate  (cytosol)

11. beta-D-Glucose:NAD+ 1-oxoreductase, EC 1.1.1.47
   NAD + beta-D-Glucose <-> NADH + H+ + Gluconolactone  (cytosol)

12. beta-D-Glucose:NADP+ 1-oxoreductase, EC 1.1.1.47
   NADP + beta-D-Glucose <-> NADPH + H+ + Gluconolactone  (cytosol)

13. ATP:2-dehydro-3-deoxy-D-gluconate 6-phosphotransferase, EC 2.7.1.45
   ATP + 2-keto-3-deoxygluconate -> ADP + 2-Keto-3-deoxy-6-phosphogluconate  (cytosol)

14. 6-Phospho-D-glucono-1,5-lactone lactonohydrolase, EC 3.1.1.31
   H2O + 6-phospho-D-glucono-1-5-lactone -> H+ + 6-Phospho-D-gluconate  (cytosol)

15. 2-Deoxy-D-ribose 1-phosphate 1,5-phosphomutase, EC 5.4.2.7
   deoxyribose-1-phosphate <-> deoxyribose-5-phosphate  (cytosol)

16. Deoxyribokinase, EC 2.7.1.15
   ADP + deoxyribose-5-phosphate <-> ATP + Thyminose  (cytosol)

17. glycerate kinase, EC 2.7.1.31
   ATP + Glycerate -> ADP + 2-Phospho-D-glycerate  (cytosol)

Subsystem: Pentose phosphate pathway